A KEGG organism pathway
Organism: Borrelia lusitaniae (Prokaryotes > Bacteria > Spirochaetota > Borreliella)
Derived from the reference map by orthology, which does not show that the pathway is active here.

## Reactions
meso-2,6-Diaminoheptanedioate => UDP-N-acetylmuramoyl-L-alanyl-gamma-D-glutamyl-meso-2,6-diaminopimelate. ATP + UDP-N-acetylmuramoyl-L-alanyl-D-glutamate + meso-2,6-Diaminoheptanedioate <=> ADP + Orthophosphate + UDP-N-acetylmuramoyl-L-alanyl-gamma-D-glutamyl-meso-2,6-diaminopimelate (R02788, EC 6.3.2.13). Catalysed by UDP-N-acetylmuramoyl-L-alanyl-D-glutamate--2,6-diaminopimelate ligase: QIA24_01680.
UDP-N-acetylmuramoyl-L-alanyl-gamma-D-glutamyl-meso-2,6-diaminopimelate => UDP-N-acetylmuramoyl-L-alanyl-D-glutamyl-6-carboxy-L-lysyl-D-alanyl-D-alanine. ATP + UDP-N-acetylmuramoyl-L-alanyl-gamma-D-glutamyl-meso-2,6-diaminopimelate + D-Alanyl-D-alanine <=> ADP + Orthophosphate + UDP-N-acetylmuramoyl-L-alanyl-D-glutamyl-6-carboxy-L-lysyl-D-alanyl-D-alanine (R04617, EC 6.3.2.10). Catalysed by UDP-N-acetylmuramoyl-tripeptide--D-alanyl-D-alanine ligase: murF (QIA24_02215).

This pathway is Lysine biosynthesis - Borrelia lusitaniae.
KEGG pathway blus00300
Class: Metabolism > Amino acid metabolism
